Transport, Inner Membrane in Terracidiphilus gabretensis S55
Subsystem of EMBL GEMs Terracidiphilus gabretensis S55, a genome-scale metabolic model of Terracidiphilus gabretensis S55. It holds 106 reactions and 37 genes.
The model file names no subsystems; reactions are grouped by the subsystem or pathway that their identifiers have in BiGG, VMH, KEGG or MetaCyc, so a group may be only a fragment of its pathway.

1. 2-Acyl-sn-glycero-3-phosphoethanolamine (n-C12:0) transporter via facilitated diffusion (periplasm) (2AGPE120tipp)
   2-Acyl-sn-glycero-3-phosphoethanolamine (n-C12:0) [periplasm] → 2-Acyl-sn-glycero-3-phosphoethanolamine (n-C12:0) [cytosol]

2. 2-Acyl-sn-glycero-3-phosphoethanolamine (n-C14:0) transporter via facilitated diffusion (periplasm) (2AGPE140tipp)
   2-Acyl-sn-glycero-3-phosphoethanolamine (n-C14:0) [periplasm] → 2-Acyl-sn-glycero-3-phosphoethanolamine (n-C14:0) [cytosol]

3. 2-Acyl-sn-glycero-3-phosphoethanolamine (n-C14:1) transporter via facilitated diffusion (periplasm) (2AGPE141tipp)
   2-Acyl-sn-glycero-3-phosphoethanolamine (n-C14:1) [periplasm] → 2-Acyl-sn-glycero-3-phosphoethanolamine (n-C14:1) [cytosol]

4. 2-Acyl-sn-glycero-3-phosphoethanolamine (n-C16:1) transporter via facilitated diffusion (periplasm) (2AGPE161tipp)
   2-Acyl-sn-glycero-3-phosphoethanolamine (n-C16:1) [periplasm] → 2-Acyl-sn-glycero-3-phosphoethanolamine (n-C16:1) [cytosol]

5. 2-Acyl-sn-glycero-3-phosphoglycerol (n-C12:0) transporter via facilitated diffusion (periplasm) (2AGPG120tipp)
   2-Acyl-sn-glycero-3-phosphoglycerol (n-C12:0) [periplasm] → 2-Acyl-sn-glycero-3-phosphoglycerol (n-C12:0) [cytosol]

6. 2-Acyl-sn-glycero-3-phosphoglycerol (n-C14:0) transporter via facilitated diffusion (periplasm) (2AGPG140tipp)
   2-Acyl-sn-glycero-3-phosphoglycerol (n-C14:0) [periplasm] → 2-Acyl-sn-glycero-3-phosphoglycerol (n-C14:0) [cytosol]

7. 2-Acyl-sn-glycero-3-phosphoglycerol (n-C14:1) transporter via facilitated diffusion (periplasm) (2AGPG141tipp)
   2-Acyl-sn-glycero-3-phosphoglycerol (n-C14:1) [periplasm] → 2-Acyl-sn-glycero-3-phosphoglycerol (n-C14:1) [cytosol]

8. 2-Acyl-sn-glycero-3-phosphoglycerol (n-C16:0) transporter via facilitated diffusion (periplasm) (2AGPG160tipp)
   2-Acyl-sn-glycero-3-phosphoglycerol (n-C16:0) [periplasm] → 2-Acyl-sn-glycero-3-phosphoglycerol (n-C16:0) [cytosol]

9. 2-Acyl-sn-glycero-3-phosphoglycerol (n-C16:1) transporter via facilitated diffusion (periplasm) (2AGPG161tipp)
   2-Acyl-sn-glycero-3-phosphoglycerol (n-C16:1) [periplasm] → 2-Acyl-sn-glycero-3-phosphoglycerol (n-C16:1) [cytosol]

10. 2-Acyl-sn-glycero-3-phosphoglycerol (n-C18:0) transporter via facilitated diffusion (periplasm) (2AGPG180tipp)
   2-Acyl-sn-glycero-3-phosphoglycerol (n-C18:0) [periplasm] → 2-Acyl-sn-glycero-3-phosphoglycerol (n-C18:0) [cytosol]

11. 2-Acyl-sn-glycero-3-phosphoglycerol (n-C18:1) transporter via facilitated diffusion (periplasm) (2AGPG181tipp)
   2-Acyl-sn-glycero-3-phosphoglycerol (n-C18:1) [periplasm] → 2-Acyl-sn-glycero-3-phosphoglycerol (n-C18:1) [cytosol]

12. 2DHGLCNkt tpp (2DHGLCNkt_tpp)
   H+ [periplasm] + 2-Dehydro-D-gluconate [periplasm] → H+ [cytosol] + 2-Dehydro-D-gluconate [cytosol]
   Genes: WP_058187420.1

13. 3OXOADPt LPAREN pp RPAREN (3OXOADPt_pp)
   H+ [periplasm] + 3-Oxoadipate [periplasm] ⇌ H+ [cytosol] + 3-Oxoadipate [cytosol]
   Genes: WP_058189904.1

14. 4-hydroxybenzoaldehyde transport in via proton symport  (periplasm) (4HBALDt2pp)
   H+ [periplasm] + 4-Hydroxybenzaldehyde [periplasm] → H+ [cytosol] + 4-Hydroxybenzaldehyde [cytosol]

15. 4 hydroxyphenylacetate transport in via proton symport periplasm (4HOXPACt2pp)
   H+ [periplasm] + 4-Hydroxyphenylacetate [periplasm] → H+ [cytosol] + 4-Hydroxyphenylacetate [cytosol]
   Genes: WP_058186320.1 or WP_082661979.1

16. Acetate reversible transport via proton symport (periplasm) (ACt2rpp)
   Acetate [periplasm] + H+ [periplasm] ⇌ Acetate [cytosol] + H+ [cytosol]
   Genes: WP_058187232.1

17. Adenine transport via proton symport (reversible) (periplasm) (ADEt2rpp)
   Adenine [periplasm] + H+ [periplasm] ⇌ Adenine [cytosol] + H+ [cytosol]
   Genes: WP_058188116.1

18. D-alanyl-D-alanine (DalaDala) transport via ABC system (periplasm) (ALAALAabcpp)
   ATP [cytosol] + H2O [cytosol] + D-Alanyl-D-alanine [periplasm] → ADP [cytosol] + D-Alanyl-D-alanine [cytosol] + H+ [cytosol] + Phosphate [cytosol]

19. L-arabinose transport via proton symport (periplasm) (ARBt2rpp)
   L-Arabinose [periplasm] + H+ [periplasm] ⇌ L-Arabinose [cytosol] + H+ [cytosol]
   Genes: WP_058186992.1

20. Arginine/agmatine antiport (periplasm) (ARGAGMt7pp)
   Agmatine [cytosol] + L-Arginine [periplasm] ⇌ L-Arginine [cytosol] + Agmatine [periplasm]
   Genes: WP_082661558.1

21. Aspartate transport via proton symport (2 H) (periplasm) (ASPt2_2pp)
   L-Aspartate [periplasm] + 2 H+ [periplasm] → L-Aspartate [cytosol] + 2 H+ [cytosol]
   Genes: WP_058187232.1

22. L-aspartate transport in via proton symport (periplasm) (ASPt2pp)
   L-Aspartate [periplasm] + H+ [periplasm] → L-Aspartate [cytosol] + H+ [cytosol]
   Genes: WP_058187232.1

23. Benzaldehyde transport in via proton symport (periplasm) (BZALt2pp)
   H+ [periplasm] + Benzaldehyde [periplasm] → H+ [cytosol] + Benzaldehyde [cytosol]

24. Benzoate transport in via proton symport (periplasm) (BZt1pp)
   H+ [periplasm] + Benzoate [periplasm] → H+ [cytosol] + Benzoate [cytosol]
   Genes: WP_058186656.1 or WP_058187232.1

25. Calcium transport via ABC system (periplasm) (CA2abc1pp), EC 3.6.3.8
   ATP [cytosol] + Calcium [cytosol] + H2O [cytosol] → ADP [cytosol] + H+ [cytosol] + Phosphate [cytosol] + Calcium [periplasm]

26. L-Cysteinylglycine (Cys-Gly) transport via ABC system (periplasm) (CGLYabcpp)
   ATP [cytosol] + H2O [cytosol] + Cys-Gly [periplasm] → ADP [cytosol] + Cys-Gly [cytosol] + H+ [cytosol] + Phosphate [cytosol]

27. CO2 transporter via diffusion (periplasm) (CO2tpp)
   CO2 [periplasm] ⇌ CO2 [cytosol]
   Genes: none (spontaneous)

28. D-carnitine outward transport (H+ antiport) (CRNDt2rpp)
   D-Carnitine [periplasm] + H+ [periplasm] ⇌ D-Carnitine [cytosol] + H+ [cytosol]
   Genes: WP_058189904.1

29. L-carnitine outward transport (H+ antiport) (CRNt2rpp)
   L-Carnitine [periplasm] + H+ [periplasm] ⇌ L-Carnitine [cytosol] + H+ [cytosol]
   Genes: WP_058189904.1

30. L-cysteine export via facilitated transport (CYStpp)
   L-Cysteine [cytosol] → L-Cysteine [periplasm]
   Genes: WP_058185373.1

31. D-alanine transport in via proton symport (periplasm) (DALAt2pp)
   D-Alanine [periplasm] + H+ [periplasm] → D-Alanine [cytosol] + H+ [cytosol]

32. Ethanol reversible transport via diffusion (periplasm) (ETOHtrpp)
   Ethanol [periplasm] ⇌ Ethanol [cytosol]
   Genes: none (spontaneous)

33. Fatty-acid--CoA ligase (isobutanoate transport via vectoral Co-A coupling) (FACOAL40It2pp)
   ATP [cytosol] + Coenzyme A [cytosol] + H+ [periplasm] + Isobutyrate [periplasm] → AMP [cytosol] + H+ [cytosol] + Diphosphate [cytosol] + Isobutyryl-CoA [cytosol]

34. Iron (III) transport via ABC system (GTP) (periplasm) (FE3Gabcpp)
   GTP [cytosol] + H2O [cytosol] + Fe3+ [periplasm] → Fe3+ [cytosol] + GDP [cytosol] + H+ [cytosol] + Phosphate [cytosol]

35. Enterochelin transport (secretion) (FEENTERtpp)
   Enterochelin [cytosol] + H+ [periplasm] → H+ [cytosol] + Enterochelin [periplasm]
   Genes: WP_058187634.1

36. D-fructose transport via PEP:Pyr PTS (periplasm) (FRUptspp)
   Phosphoenolpyruvate [cytosol] + D-Fructose [periplasm] → D-Fructose 1-phosphate [cytosol] + Pyruvate [cytosol]

37. L-fucose transport via proton symport (periplasm) (FUCtpp)
   L-Fucose [periplasm] + H+ [periplasm] ⇌ L-Fucose [cytosol] + H+ [cytosol]
   Genes: WP_082661771.1

38. Fumarate transport via proton symport (2 H) (periplasm) (FUMt2_2pp)
   Fumarate [periplasm] + 2 H+ [periplasm] → Fumarate [cytosol] + 2 H+ [cytosol]
   Genes: WP_058187232.1

39. D-galactose transport in via proton symport (periplasm) (GALt2pp)
   D-Galactose [periplasm] + H+ [periplasm] → D-Galactose [cytosol] + H+ [cytosol]
   Genes: WP_058186992.1

40. D-galacturonate transport via proton symport, reversible (periplasm) (GALURt2rpp)
   D-Galacturonate [periplasm] + H+ [periplasm] ⇌ D-Galacturonate [cytosol] + H+ [cytosol]
   Genes: WP_058185582.1 or WP_058188065.1

41. D-gluconate transport via proton symport, reversible (periplasm) (GLCNt2rpp)
   D-Gluconate [periplasm] + H+ [periplasm] ⇌ D-Gluconate [cytosol] + H+ [cytosol]
   Genes: WP_058187153.1

42. D-glucose transport in via proton symport (periplasm) (GLCt2pp)
   D-Glucose [periplasm] + H+ [periplasm] → D-Glucose [cytosol] + H+ [cytosol]
   Genes: WP_058186992.1

43. D-glucuronate transport via proton symport, reversible (periplasm) (GLCURt2rpp)
   D-Glucuronate [periplasm] + H+ [periplasm] ⇌ D-Glucuronate [cytosol] + H+ [cytosol]
   Genes: WP_058185582.1 or WP_058188065.1

44. L-glutamate transport via proton symport, reversible (periplasm) (GLUt2rpp)
   L-Glutamate [periplasm] + H+ [periplasm] ⇌ L-Glutamate [cytosol] + H+ [cytosol]
   Genes: WP_058187232.1

45. Glycerol transport via channel (periplasm) (GLYCtpp)
   Glycerol [cytosol] ⇌ Glycerol [periplasm]
   Genes: none (spontaneous)

46. Reduced glutathione via ABC system (periplasm) (GTHRDabcpp)
   ATP [cytosol] + H2O [cytosol] + Reduced glutathione [periplasm] → ADP [cytosol] + Reduced glutathione [cytosol] + H+ [cytosol] + Phosphate [cytosol]
   Genes: WP_058185418.1 and WP_058185569.1 and WP_058187407.1 and WP_082661626.1

47. H2O transport via diffusion (periplasm) (H2Otpp)
   H2O [periplasm] ⇌ H2O [cytosol]
   Genes: WP_082662226.1 (can also be spontaneous)

48. Hexanoate transport via proton symport, reversible (periplasm) (HEXt2rpp)
   H+ [periplasm] + Hexanoate (n-C6:0) [periplasm] ⇌ H+ [cytosol] + Hexanoate (n-C6:0) [cytosol]

49. Na+/myo-inositol symporter (periplasm) (INOSTt4pp)
   Myo-Inositol [periplasm] + Sodium [periplasm] → Myo-Inositol [cytosol] + Sodium [cytosol]
   Genes: WP_058189411.1

50. KDO(2)-lipid IV A transport via ABC system (periplasm) (K2L4Aabcpp)
   ATP [cytosol] + H2O [cytosol] + KDO(2)-lipid IV(A) [cytosol] → ADP [cytosol] + H+ [cytosol] + Phosphate [cytosol] + KDO(2)-lipid IV(A) [periplasm]
   Genes: WP_058185368.1 or WP_058189658.1

51. L-Lyxose transport via proton symport (periplasm) (LYXt2pp)
   H+ [periplasm] + L-Lyxose [periplasm] → H+ [cytosol] + L-Lyxose [cytosol]
   Genes: WP_058186341.1

52. Malate transport via proton symport (2 H) (periplasm) (MALt2_2pp)
   2 H+ [periplasm] + L-Malate [periplasm] → 2 H+ [cytosol] + L-Malate [cytosol]
   Genes: WP_058187232.1

53. Melibiose transport in via symport (periplasm) (MELIBt2pp)
   H+ [periplasm] + Melibiose [periplasm] → H+ [cytosol] + Melibiose [cytosol]

54. Methanol reversible transport via diffusion (periplasm) (MEOHtrpp)
   Methanol [periplasm] ⇌ Methanol [cytosol]
   Genes: none (spontaneous)

55. Ammonium transport out via K+ antiport (periplasm) (NH4t4pp)
   Potassium [cytosol] + Ammonium [periplasm] → Ammonium [cytosol] + Potassium [periplasm]
   Genes: WP_058186135.1

56. NMN permease (periplasm) (NMNPtpp)
   NMN [periplasm] → NMN [cytosol]
   Genes: WP_058187447.1

57. Nitrate transport in via proton symport (periplasm) (NO3t2pp)
   H+ [periplasm] + Nitrate [periplasm] → H+ [cytosol] + Nitrate [cytosol]

58. Oxaloacetate transport via proton symport 2 H  periplasm (OAAt2_2pp)
   2 H+ [periplasm] + Oxaloacetate [periplasm] → 2 H+ [cytosol] + Oxaloacetate [cytosol]
   Genes: WP_058187232.1

59. Orotate transport via proton symport (2 H) (periplasm) (OROTt2_2pp)
   2 H+ [periplasm] + Orotate [periplasm] → 2 H+ [cytosol] + Orotate [cytosol]
   Genes: WP_058187232.1

60. Oxalate:Formate antiporter (periplasm) (OXFOt4pp)
   Formate [cytosol] + Oxalate [periplasm] ⇌ Oxalate [cytosol] + Formate [periplasm]

61. Phosphatidate transport via ABC system (n-C12:0, periplasm) (PA120abcpp)
   ATP [cytosol] + H2O [cytosol] + 1,2-didodecanoyl-sn-glycerol 3-phosphate [cytosol] → ADP [cytosol] + H+ [cytosol] + Phosphate [cytosol] + 1,2-didodecanoyl-sn-glycerol 3-phosphate [periplasm]
   Genes: WP_058185368.1 or WP_058189658.1

62. Phosphatidate transport via ABC system (n-C14:0, periplasm) (PA140abcpp)
   ATP [cytosol] + H2O [cytosol] + 1,2-ditetradecanoyl-sn-glycerol 3-phosphate [cytosol] → ADP [cytosol] + H+ [cytosol] + Phosphate [cytosol] + 1,2-ditetradecanoyl-sn-glycerol 3-phosphate [periplasm]
   Genes: WP_058185368.1 or WP_058189658.1

63. Phosphatidate transport via ABC system (n-C14:1, periplasm) (PA141abcpp)
   ATP [cytosol] + H2O [cytosol] + 1,2-ditetradec-7-enoyl-sn-glycerol 3-phosphate [cytosol] → ADP [cytosol] + H+ [cytosol] + Phosphate [cytosol] + 1,2-ditetradec-7-enoyl-sn-glycerol 3-phosphate [periplasm]
   Genes: WP_058185368.1 or WP_058189658.1

64. Phosphatidate transport via ABC system (n-C16:0, periplasm) (PA160abcpp)
   ATP [cytosol] + H2O [cytosol] + 1,2-dihexadecanoyl-sn-glycerol 3-phosphate [cytosol] → ADP [cytosol] + H+ [cytosol] + Phosphate [cytosol] + 1,2-dihexadecanoyl-sn-glycerol 3-phosphate [periplasm]
   Genes: WP_058185368.1 or WP_058189658.1

65. Phosphatidate transport via ABC system (n-C16:1, periplasm) (PA161abcpp)
   ATP [cytosol] + H2O [cytosol] + 1,2-dihexadec-9-enoyl-sn-glycerol 3-phosphate [cytosol] → ADP [cytosol] + H+ [cytosol] + Phosphate [cytosol] + 1,2-dihexadec-9-enoyl-sn-glycerol 3-phosphate [periplasm]
   Genes: WP_058185368.1 or WP_058189658.1

66. Phosphatidate transport via ABC system (n-C18:0, periplasm) (PA180abcpp)
   ATP [cytosol] + H2O [cytosol] + 1,2-dioctadecanoyl-sn-glycerol 3-phosphate [cytosol] → ADP [cytosol] + H+ [cytosol] + Phosphate [cytosol] + 1,2-dioctadecanoyl-sn-glycerol 3-phosphate [periplasm]
   Genes: WP_058185368.1 or WP_058189658.1

67. Phosphatidate transport via ABC system (n-C18:1, periplasm) (PA181abcpp)
   ATP [cytosol] + H2O [cytosol] + 1,2-dioctadec-11-enoyl-sn-glycerol 3-phosphate [cytosol] → ADP [cytosol] + H+ [cytosol] + Phosphate [cytosol] + 1,2-dioctadec-11-enoyl-sn-glycerol 3-phosphate [periplasm]
   Genes: WP_058185368.1 or WP_058189658.1

68. Phenylacetic acid transport via sodium symport MSF (PACt3)
   Sodium [periplasm] + Phenylacetic acid [periplasm] ⇌ Sodium [cytosol] + Phenylacetic acid [cytosol]

69. Phosphatidylethanolamine transport via ABC system (n-C12:0, periplasm) (PE120abcpp)
   ATP [cytosol] + H2O [cytosol] + Phosphatidylethanolamine (didodecanoyl, n-C12:0) [cytosol] → ADP [cytosol] + H+ [cytosol] + Phosphate [cytosol] + Phosphatidylethanolamine (didodecanoyl, n-C12:0) [periplasm]
   Genes: WP_058185368.1 or WP_058189658.1

70. Phosphatidylethanolamine transport via ABC system (n-C14:0, periplasm) (PE140abcpp)
   ATP [cytosol] + H2O [cytosol] + Phosphatidylethanolamine (ditetradecanoyl, n-C14:0) [cytosol] → ADP [cytosol] + H+ [cytosol] + Phosphate [cytosol] + Phosphatidylethanolamine (ditetradecanoyl, n-C14:0) [periplasm]
   Genes: WP_058185368.1 or WP_058189658.1

71. Phosphatidylethanolamine transport via ABC system (n-C14:1, periplasm) (PE141abcpp)
   ATP [cytosol] + H2O [cytosol] + Phosphatidylethanolamine (ditetradec-7-enoyl, n-C14:1) [cytosol] → ADP [cytosol] + H+ [cytosol] + Phosphate [cytosol] + Phosphatidylethanolamine (ditetradec-7-enoyl, n-C14:1) [periplasm]
   Genes: WP_058185368.1 or WP_058189658.1

72. Phosphatidylethanolamine transport via ABC system (n-C16:0, periplasm) (PE160abcpp)
   ATP [cytosol] + H2O [cytosol] + Phosphatidylethanolamine (dihexadecanoyl, n-C16:0) [cytosol] → ADP [cytosol] + H+ [cytosol] + Phosphate [cytosol] + Phosphatidylethanolamine (dihexadecanoyl, n-C16:0) [periplasm]
   Genes: WP_058185368.1 or WP_058189658.1

73. Phosphatidylethanolamine transport via ABC system (n-C16:1, periplasm) (PE161abcpp)
   ATP [cytosol] + H2O [cytosol] + Phosphatidylethanolamine (dihexadec-9enoyl, n-C16:1) [cytosol] → ADP [cytosol] + H+ [cytosol] + Phosphate [cytosol] + Phosphatidylethanolamine (dihexadec-9enoyl, n-C16:1) [periplasm]
   Genes: WP_058185368.1 or WP_058189658.1

74. Phosphatidylethanolamine transport via ABC system (n-C18:0, periplasm) (PE180abcpp)
   ATP [cytosol] + H2O [cytosol] + Phosphatidylethanolamine (dioctadecanoyl, n-C18:0) [cytosol] → ADP [cytosol] + H+ [cytosol] + Phosphate [cytosol] + Phosphatidylethanolamine (dioctadecanoyl, n-C18:0) [periplasm]
   Genes: WP_058185368.1 or WP_058189658.1

75. Phosphatidylethanolamine transport via ABC system (n-C18:1, periplasm) (PE181abcpp)
   ATP [cytosol] + H2O [cytosol] + Phosphatidylethanolamine (dioctadec-11-enoyl, n-C18:1) [cytosol] → ADP [cytosol] + H+ [cytosol] + Phosphate [cytosol] + Phosphatidylethanolamine (dioctadec-11-enoyl, n-C18:1) [periplasm]
   Genes: WP_058185368.1 or WP_058189658.1

76. Phosphatidylglycerol transport via ABC system (n-C12:0, periplasm) (PG120abcpp)
   ATP [cytosol] + H2O [cytosol] + Phosphatidylglycerol (didodecanoyl, n-C12:0) [cytosol] → ADP [cytosol] + H+ [cytosol] + Phosphate [cytosol] + Phosphatidylglycerol (didodecanoyl, n-C12:0) [periplasm]
   Genes: WP_058185368.1 or WP_058189658.1

77. Phosphatidylglycerol transport via ABC system (n-C14:0, periplasm) (PG140abcpp)
   ATP [cytosol] + H2O [cytosol] + Phosphatidylglycerol (ditetradecanoyl, n-C14:0) [cytosol] → ADP [cytosol] + H+ [cytosol] + Phosphate [cytosol] + Phosphatidylglycerol (ditetradecanoyl, n-C14:0) [periplasm]
   Genes: WP_058185368.1 or WP_058189658.1

78. Phosphatidylglycerol transport via ABC system (n-C14:1, periplasm) (PG141abcpp)
   ATP [cytosol] + H2O [cytosol] + Phosphatidylglycerol (ditetradec-7-enoyl, n-C14:1) [cytosol] → ADP [cytosol] + H+ [cytosol] + Phosphate [cytosol] + Phosphatidylglycerol (ditetradec-7-enoyl, n-C14:1) [periplasm]
   Genes: WP_058185368.1 or WP_058189658.1

79. Phosphatidylglycerol transport via ABC system (n-C16:0, periplasm) (PG160abcpp)
   ATP [cytosol] + H2O [cytosol] + Phosphatidylglycerol (dihexadecanoyl, n-C16:0) [cytosol] → ADP [cytosol] + H+ [cytosol] + Phosphate [cytosol] + Phosphatidylglycerol (dihexadecanoyl, n-C16:0) [periplasm]
   Genes: WP_058185368.1 or WP_058189658.1

80. Phosphatidylglycerol transport via ABC system (n-C16:1, periplasm) (PG161abcpp)
   ATP [cytosol] + H2O [cytosol] + Phosphatidylglycerol (dihexadec-9-enoyl, n-C16:1) [cytosol] → ADP [cytosol] + H+ [cytosol] + Phosphate [cytosol] + Phosphatidylglycerol (dihexadec-9-enoyl, n-C16:1) [periplasm]
   Genes: WP_058185368.1 or WP_058189658.1

81. Phosphatidylglycerol transport via ABC system (n-C18:0, periplasm) (PG180abcpp)
   ATP [cytosol] + H2O [cytosol] + Phosphatidylglycerol (dioctadecanoyl, n-C18:0) [cytosol] → ADP [cytosol] + H+ [cytosol] + Phosphate [cytosol] + Phosphatidylglycerol (dioctadecanoyl, n-C18:0) [periplasm]
   Genes: WP_058185368.1 or WP_058189658.1

82. Phosphatidylglycerol transport via ABC system (n-C18:1, periplasm) (PG181abcpp)
   ATP [cytosol] + H2O [cytosol] + Phosphatidylglycerol (dioctadec-11-enoyl, n-C18:1) [cytosol] → ADP [cytosol] + H+ [cytosol] + Phosphate [cytosol] + Phosphatidylglycerol (dioctadec-11-enoyl, n-C18:1) [periplasm]
   Genes: WP_058185368.1 or WP_058189658.1

83. Phosphatidylglycerophosphate transport via ABC system (n-C12:0, periplasm) (PGP120abcpp)
   ATP [cytosol] + H2O [cytosol] + Phosphatidylglycerophosphate (didodecanoyl, n-C12:0) [cytosol] → ADP [cytosol] + H+ [cytosol] + Phosphate [cytosol] + Phosphatidylglycerophosphate (didodecanoyl, n-C12:0) [periplasm]
   Genes: WP_058185368.1 or WP_058189658.1

84. Phosphatidylglycerophosphate transport via ABC system (n-C14:0, periplasm) (PGP140abcpp)
   ATP [cytosol] + H2O [cytosol] + Phosphatidylglycerophosphate (ditetradecanoyl, n-C14:0) [cytosol] → ADP [cytosol] + H+ [cytosol] + Phosphate [cytosol] + Phosphatidylglycerophosphate (ditetradecanoyl, n-C14:0) [periplasm]
   Genes: WP_058185368.1 or WP_058189658.1

85. Phosphatidylglycerophosphate transport via ABC system (n-C14:1, periplasm) (PGP141abcpp)
   ATP [cytosol] + H2O [cytosol] + Phosphatidylglycerophosphate (ditetradec-7-enoyl, n-C14:1) [cytosol] → ADP [cytosol] + H+ [cytosol] + Phosphate [cytosol] + Phosphatidylglycerophosphate (ditetradec-7-enoyl, n-C14:1) [periplasm]
   Genes: WP_058185368.1 or WP_058189658.1

86. Phosphatidylglycerophosphate transport via ABC system (n-C16:0, periplasm) (PGP160abcpp)
   ATP [cytosol] + H2O [cytosol] + Phosphatidylglycerophosphate (dihexadecanoyl, n-C16:0) [cytosol] → ADP [cytosol] + H+ [cytosol] + Phosphate [cytosol] + Phosphatidylglycerophosphate (dihexadecanoyl, n-C16:0) [periplasm]
   Genes: WP_058185368.1 or WP_058189658.1

87. Phosphatidylglycerophosphate transport via ABC system (n-C16:1, periplasm) (PGP161abcpp)
   ATP [cytosol] + H2O [cytosol] + Phosphatidylglycerophosphate (dihexadec-9-enoyl, n-C16:1) [cytosol] → ADP [cytosol] + H+ [cytosol] + Phosphate [cytosol] + Phosphatidylglycerophosphate (dihexadec-9-enoyl, n-C16:1) [periplasm]
   Genes: WP_058185368.1 or WP_058189658.1

88. Phosphatidylglycerophosphate transport via ABC system (n-C18:0, periplasm) (PGP180abcpp)
   ATP [cytosol] + H2O [cytosol] + Phosphatidylglycerophosphate (dioctadecanoyl, n-C18:0) [cytosol] → ADP [cytosol] + H+ [cytosol] + Phosphate [cytosol] + Phosphatidylglycerophosphate (dioctadecanoyl, n-C18:0) [periplasm]
   Genes: WP_058185368.1 or WP_058189658.1

89. Phosphatidylglycerophosphate transport via ABC system (n-C18:1, periplasm) (PGP181abcpp)
   ATP [cytosol] + H2O [cytosol] + Phosphatidylglycerophosphate (dioctadec-11-enoyl, n-C18:1) [cytosol] → ADP [cytosol] + H+ [cytosol] + Phosphate [cytosol] + Phosphatidylglycerophosphate (dioctadec-11-enoyl, n-C18:1) [periplasm]
   Genes: WP_058185368.1 or WP_058189658.1

90. L-phenylalanine reversible transport via proton symport (periplasm) (PHEt2rpp)
   H+ [periplasm] + L-Phenylalanine [periplasm] ⇌ H+ [cytosol] + L-Phenylalanine [cytosol]
   Genes: WP_058188778.1

91. Na+/Propionate symporter (periplasm) (PPAt4pp)
   Sodium [periplasm] + Propionate (n-C3:0) [periplasm] → Sodium [cytosol] + Propionate (n-C3:0) [cytosol]

92. L-proline reversible transport via proton symport (periplasm) (PROt2rpp)
   H+ [periplasm] + L-Proline [periplasm] ⇌ H+ [cytosol] + L-Proline [cytosol]
   Genes: WP_058185350.1 or WP_058189904.1

93. Putrescine transport in via proton symport (PTRCt2pp)
   H+ [periplasm] + Putrescine [periplasm] → H+ [cytosol] + Putrescine [cytosol]
   Genes: WP_058185978.1

94. L-rhamnose transport via proton symport (periplasm) (RMNtpp)
   H+ [periplasm] + L-Rhamnose [periplasm] → H+ [cytosol] + L-Rhamnose [cytosol]
   Genes: WP_058186341.1

95. Salmochelin S4 transport via ABC system periplasm (SALCHS4abcpp)
   ATP [cytosol] + H2O [cytosol] + Salmochelin-S4 [cytosol] → ADP [cytosol] + H+ [cytosol] + Phosphate [cytosol] + Salmochelin-S4 [periplasm]

96. Shikimate transport in via proton symport (periplasm) (SKMt2pp)
   H+ [periplasm] + Shikimate [periplasm] → H+ [cytosol] + Shikimate [cytosol]
   Genes: WP_058188777.1 or WP_058189904.1

97. Succinate transport via proton symport (2 H) (periplasm) (SUCCt2_2pp)
   2 H+ [periplasm] + Succinate [periplasm] → 2 H+ [cytosol] + Succinate [cytosol]
   Genes: WP_058187232.1

98. D Tartrate facilitated transport periplasm (TARTRDtpp)
   D-tartrate [periplasm] ⇌ D-tartrate [cytosol]

99. Taurine transport via ABC system (periplasm) (TAURabcpp), EC 3.6.3.36
   ATP [cytosol] + H2O [cytosol] + Taurine [periplasm] → ADP [cytosol] + H+ [cytosol] + Phosphate [cytosol] + Taurine [cytosol]

100. L-tyrosine reversible transport via proton symport (periplasm) (TYRt2rpp)
   H+ [periplasm] + L-Tyrosine [periplasm] ⇌ H+ [cytosol] + L-Tyrosine [cytosol]
   Genes: WP_058188778.1

101. UHBZ1t LPAREN pp RPAREN (UHBZ1t_pp)
   H+ [periplasm] + 4-Hydroxybenzoate [periplasm] ⇌ 4-Hydroxybenzoate [cytosol] + H+ [cytosol]

102. D-xylose transport in via proton symport (periplasm) (XYLt2pp)
   H+ [periplasm] + D-Xylose [periplasm] → H+ [cytosol] + D-Xylose [cytosol]
   Genes: WP_058189896.1 or WP_082662272.1

103. D-arabinose transport via proton symport (periplasm) (DARBt2rpp)
   H+ [periplasm] + D Arabinose [periplasm] → H+ [cytosol] + D Arabinose [cytosol]
   Genes: WP_058186992.1

104. D-arabinose transport via proton antiport (periplasm) (DARBt3ipp)
   H+ [periplasm] + D Arabinose [cytosol] → H+ [cytosol] + D Arabinose [periplasm]
   Genes: WP_058186393.1

105. Indole transport via proton symport, irreversible (periplasm) (INDOLEt2pp)
   H+ [cytosol] + Indole [cytosol] → H+ [periplasm] + Indole [periplasm]
   Genes: WP_058187278.1 or WP_058188651.1 or WP_058189648.1 or (WP_058187423.1 and WP_058189648.1)

106. Indole transport via proton symport, reversible (periplasm) (INDOLEt2rpp)
   H+ [periplasm] + Indole [periplasm] ⇌ H+ [cytosol] + Indole [cytosol]

Genes: WP_058187420.1, WP_058189904.1, WP_058186320.1, WP_082661979.1, WP_058187232.1, WP_058188116.1, WP_058186992.1, WP_082661558.1, WP_058186656.1, WP_058185373.1, WP_058186393.1, WP_058187634.1, WP_082661771.1, WP_058185582.1, WP_058188065.1, WP_058187153.1, WP_058185418.1, WP_058185569.1, WP_058187407.1, WP_082661626.1, WP_082662226.1, WP_058187278.1, WP_058188651.1, WP_058189648.1, WP_058187423.1, WP_058189411.1, WP_058185368.1, WP_058189658.1, WP_058186341.1, WP_058186135.1, WP_058187447.1, WP_058188778.1, WP_058185350.1, WP_058185978.1, WP_058188777.1, WP_058189896.1, WP_082662272.1